Organism: Actinoplanes derwentensis. Proteins placed by automatic annotation (unreviewed entries).

Sub-pathway: S-adenosyl-L-methionine from L-methionine
Step 1 of 1: methionine adenosyltransferase (EC 2.5.1.6). Genes: metK (SAMN04489716_0519, A0A1H1R7X2), metK (SAMN04489716_8885, A0A1H2DAR7)
  L-methionine + ATP + H2O = S-adenosyl-L-methionine + phosphate + diphosphate [RHEA:21080]

Pathway: S-adenosyl-L-methionine biosynthesis (amino-acid biosynthesis) in Actinoplanes derwentensis.
